Organism: Neoehrlichia mikurensis, genome GCF_024299005.1 (Alphaproteobacteria); 6 of 8 orthologous groups of one pathway present.

- UbiE, Ubiquinone/menaquinone biosynthesis C-methylase UbiE/MenG (COG2226): LUA81_RS01220 (WP_218193784.1, 230 aa), LUA81_RS02030 (WP_218194429.1, 249 aa), LUA81_RS03960 (WP_218194130.1, 267 aa)
- BioF, 7-keto-8-aminopelargonate synthetase (COG0156; EC 2.3.1.47): LUA81_RS02270 (WP_218194386.1, 403 aa), LUA81_RS03005 (WP_218194274.1, 373 aa)
  6-carboxyhexanoyl-[ACP] + L-alanine + H(+) = (8S)-8-amino-7-oxononanoate + holo-[ACP] + CO2
- BioA, Adenosylmethionine-8-amino-7-oxononanoate aminotransferase (COG0161; EC 2.6.1.62): LUA81_RS04465 (WP_218194056.1, 421 aa)
  (8S)-8-amino-7-oxononanoate + S-adenosyl-L-methionine = S-adenosyl-4-methylsulfanyl-2-oxobutanoate + (7R,8S)-7,8-diammoniononanoate
- BioD, Dethiobiotin synthetase (COG0132; EC 6.3.3.3): LUA81_RS01765 (WP_254815671.1, 228 aa)
  (7R,8S)-7,8-diammoniononanoate + CO2 + ATP = (4R,5S)-dethiobiotin + ADP + phosphate + 3 H(+)
- BioB, Biotin synthase (COG0502; EC 2.8.1.6): LUA81_RS00725 (WP_218193865.1, 327 aa)
  (4R,5S)-dethiobiotin + (sulfur carrier)-SH + 2 reduced [2Fe-2S]-[ferredoxin] + 2 S-adenosyl-L-methionine = (sulfur carrier)-H + biotin + 2 5'-deoxyadenosine + 2 L-methionine + 2 oxidized [2Fe-2S]-[ferredoxin]
- BirA2, Biotin-protein ligase (COG0340; EC 6.3.4.15): LUA81_RS03430 (WP_218194219.1, 240 aa)
  biotin + L-lysyl-[protein] + ATP = N(6)-biotinyl-L-lysyl-[protein] + AMP + diphosphate + H(+)
Not found in this genome: CypX (COG2124), BioW (COG1424)

Pathway or system: Biotin biosynthesis.
